A KEGG organism pathway
Organism: Streptomyces chartreusis (Prokaryotes > Bacteria > Actinomycetota > Streptomyces)
Derived from the reference map by orthology, which does not show that the pathway is active here.

[Reactions]
- 1D-myo-Inositol 3-phosphate => myo-Inositol. 1D-myo-Inositol 3-phosphate + H2O <=> myo-Inositol + Orthophosphate (R01187, EC 3.1.3.25). Catalysed by myo-inositol-1(or 4)-monophosphatase: CP983_00545, CP983_11290.
- 1-Phosphatidyl-D-myo-inositol => Inositol 1-phosphate. 1-Phosphatidyl-D-myo-inositol + H2O <=> Inositol 1-phosphate + 1,2-Diacyl-sn-glycerol (R03332, EC 3.1.4.3). Catalysed by phospholipase C: CP983_06860.
- Inositol 1-phosphate => myo-Inositol. Inositol 1-phosphate + H2O <=> myo-Inositol + Orthophosphate (R01185, EC 3.1.3.25). Catalysed by myo-inositol-1(or 4)-monophosphatase: CP983_00545, CP983_11290.
- myo-Inositol <=> 2,4,6/3,5-Pentahydroxycyclohexanone. myo-Inositol + NAD+ <=> 2,4,6/3,5-Pentahydroxycyclohexanone + NADH + H+ (R01183, EC 1.1.1.18). Catalysed by myo-inositol 2-dehydrogenase / D-chiro-inositol 1-dehydrogenase: CP983_38000, CP983_05360, CP983_05380, CP983_05390, CP983_08695.
- 2,4,6/3,5-Pentahydroxycyclohexanone <=> 3D-3,5/4-Trihydroxycyclohexane-1,2-dione. 2,4,6/3,5-Pentahydroxycyclohexanone <=> 3D-3,5/4-Trihydroxycyclohexane-1,2-dione + H2O (R02782, EC 4.2.1.44). Catalysed by inosose dehydratase: CP983_38010, CP983_05395.
- 3D-3,5/4-Trihydroxycyclohexane-1,2-dione => 5-Deoxy-D-glucuronate. 3D-3,5/4-Trihydroxycyclohexane-1,2-dione + H2O <=> 5-Deoxy-D-glucuronate (R08603, EC 3.7.1.22). Catalysed by 3D-(3,5/4)-trihydroxycyclohexane-1,2-dione acylhydrolase (decyclizing): iolD (CP983_05430), iolD (CP983_27695).
- 5-Deoxy-D-glucuronate <=> 2-Deoxy-5-keto-D-gluconic acid (R08503, EC 5.3.1.30). Catalysed by 5-deoxy-glucuronate isomerase: iolB (CP983_05425).
- 2-Deoxy-5-keto-D-gluconic acid => 2-Deoxy-5-keto-D-gluconic acid 6-phosphate. 2-Deoxy-5-keto-D-gluconic acid + ATP <=> 2-Deoxy-5-keto-D-gluconic acid 6-phosphate + ADP (R05661, EC 2.7.1.92). Catalysed by 5-dehydro-2-deoxygluconokinase: iolC (CP983_05415), iolC (CP983_27680).
- 3-Oxopropanoate => Acetyl-CoA. 3-Oxopropanoate + CoA + NAD+ <=> Acetyl-CoA + CO2 + NADH + H+ (R00705, EC 1.2.1.18, 1.2.1.27). Catalysed by malonate-semialdehyde dehydrogenase (acetylating) / methylmalonate-semialdehyde dehydrogenase: CP983_05435, mmsA (CP983_27700).
- 3-Oxopropanoate => Acetyl-CoA. 3-Oxopropanoate + CoA + NADP+ <=> Acetyl-CoA + CO2 + NADPH + H+ (R00706, EC 1.2.1.18). Catalysed by malonate-semialdehyde dehydrogenase (acetylating) / methylmalonate-semialdehyde dehydrogenase: CP983_05435, mmsA.
- Glycerone phosphate => D-Glyceraldehyde 3-phosphate. D-Glyceraldehyde 3-phosphate <=> Glycerone phosphate (R01015, EC 5.3.1.1). Catalysed by triosephosphate isomerase (TIM): CP983_32805.
- myo-Inositol 4-phosphate => myo-Inositol. myo-Inositol 4-phosphate + H2O <=> myo-Inositol + Orthophosphate (R01186, EC 3.1.3.25). Catalysed by myo-inositol-1(or 4)-monophosphatase: CP983_00545, CP983_11290.
- Phytic acid => D-myo-Inositol 1,2,4,5,6-pentakisphosphate. Phytic acid + H2O <=> D-myo-Inositol 1,2,4,5,6-pentakisphosphate + Orthophosphate (R03371, EC 3.1.3.8). Catalysed by 3-phytase: CP983_04665.
- D-Glucose 6-phosphate <=> 1D-myo-Inositol 3-phosphate (R07324, EC 5.5.1.4). Catalysed by myo-inositol-1-phosphate synthase: CP983_21615.
- 1D-chiro-Inositol <=> 1-Keto-D-chiro-inositol. 1D-chiro-Inositol + NAD+ <=> 1-Keto-D-chiro-inositol + NADH + H+ (R09951, EC 1.1.1.369). Catalysed by myo-inositol 2-dehydrogenase / D-chiro-inositol 1-dehydrogenase: CP983_38000, CP983_05360, CP983_05380, CP983_05390, CP983_08695.

This pathway is Inositol phosphate metabolism - Streptomyces chartreusis.
KEGG pathway scha00562
Class: Metabolism > Carbohydrate metabolism
